Elongation of very long chain fatty acids protein 5 (Elongation of very long chain fatty acids protein F, eloF, UniProt Q0E5H2)

Organism: Drosophila melanogaster
EC: 2.3.1.199

Function
Condensing enzyme that elongates saturated and monounsaturated very long chain fatty acids, to yield products up to 30 carbons in length. May also elongate diunsaturated fatty acids. Important for courtship behavior where it probably has a role in female pheromone biosynthesis.

Reactions catalysed
Stearidonic acid => Cis-8,11,14,17-Eicosatetraenoic acid
Eicosapentaenoic acid => Docosapentaenoic acid (22n-3)
γ-Linolenic acid => 8,11,14-Eicosatrienoic acid
Arachidonic acid => Adrenic acid